Regulon: LOC104826975 targets
Species: Tarenaya hassleriana
Database: PlantRegMap
Product: zinc finger protein JACKDAW-like
Method: promoter scan with the factor's binding motif, no further support

Genes with the motif in their promoter (1347):
LOC104798325 LOC104798327 LOC104798331 LOC104798337 LOC104798387 LOC104798388 LOC104798400 LOC104798425 LOC104798429 LOC104798440 LOC104798517 LOC104798554 LOC104798579 LOC104798582 LOC104798583 LOC104798587 LOC104798591 LOC104798602 LOC104798654 LOC104798665 LOC104798703 LOC104798741 LOC104798749 LOC104798805 LOC104798819
LOC104798835 LOC104798836 LOC104798845 LOC104798846 LOC104798870 LOC104798928 LOC104798960 LOC104799017 LOC104799046 LOC104799075 LOC104799078 LOC104799121 LOC104799151 LOC104799152 LOC104799158 LOC104799168 LOC104799187 LOC104799215 LOC104799226 LOC104799230 LOC104799292 LOC104799353 LOC104799368 LOC104799406 LOC104799458
LOC104799470 LOC104799482 LOC104799537 LOC104799546 LOC104799547 LOC104799552 LOC104799600 LOC104799608 LOC104799613 LOC104799636 LOC104799641 LOC104799674 LOC104799723 LOC104799747 LOC104799763 LOC104799832 LOC104799891 LOC104799892 LOC104799910 LOC104799924 LOC104799940 LOC104799953 LOC104799970 LOC104800002 LOC104800003
LOC104800054 LOC104800072 LOC104800075 LOC104800156 LOC104800157 LOC104800206 LOC104800217 LOC104800249 LOC104800270 LOC104800276 LOC104800286 LOC104800340 LOC104800379 LOC104800396 LOC104800397 LOC104800467 LOC104800470 LOC104800497 LOC104800544 LOC104800569 LOC104800581 LOC104800621 LOC104800628 LOC104800634 LOC104800643
LOC104800709 LOC104800710 LOC104800712 LOC104800724 LOC104800728 LOC104800729 LOC104800781 LOC104800807 LOC104800809 LOC104800810 LOC104800835 LOC104800836 LOC104800871 LOC104800883 LOC104800884 LOC104800894 LOC104800935 LOC104800948 LOC104800956 LOC104800965 LOC104801029 LOC104801115 LOC104801124 LOC104801153 LOC104801167
LOC104801194 LOC104801201 LOC104801207 LOC104801299 LOC104801376 LOC104801430 LOC104801434 LOC104801448 LOC104801509 LOC104801540 LOC104801565 LOC104801596 LOC104801605 LOC104801632 LOC104801655 LOC104801670 LOC104801685 LOC104801751 LOC104801752 LOC104801779 LOC104801791 LOC104801795 LOC104801817 LOC104801825 LOC104801835
LOC104801861 LOC104801882 LOC104801921 LOC104801937 LOC104801955 LOC104801981 LOC104801982 LOC104801999 LOC104802017 LOC104802019 LOC104802022 LOC104802027 LOC104802030 LOC104802126 LOC104802133 LOC104802148 LOC104802163 LOC104802164 LOC104802200 LOC104802220 LOC104802261 LOC104802271 LOC104802306 LOC104802318 LOC104802375
LOC104802388 LOC104802405 LOC104802408 LOC104802413 LOC104802426 LOC104802463 LOC104802472 LOC104802473 LOC104802490 LOC104802494 LOC104802562 LOC104802563 LOC104802566 LOC104802571 LOC104802583 LOC104802605 LOC104802606 LOC104802639 LOC104802640 LOC104802658 LOC104802665 LOC104802681 LOC104802688 LOC104802690 LOC104802700
LOC104802705 LOC104802758 LOC104802771 LOC104802819 LOC104802846 LOC104802885 LOC104802912 LOC104802929 LOC104802931 LOC104802948 LOC104802954 LOC104802970 LOC104803001 LOC104803005 LOC104803006 LOC104803008 LOC104803027 LOC104803036 LOC104803039 LOC104803053 LOC104803077 LOC104803138 LOC104803156 LOC104803211 LOC104803212
LOC104803244 LOC104803262 LOC104803282 LOC104803288 LOC104803351 LOC104803390 LOC104803391 LOC104803395 LOC104803396 LOC104803408 LOC104803467 LOC104803494 LOC104803498 LOC104803509 LOC104803531 LOC104803535 LOC104803537 LOC104803551 LOC104803553 LOC104803583 LOC104803601 LOC104803628 LOC104803634 LOC104803657 LOC104803686
LOC104803708 LOC104803744 LOC104803754 LOC104803759 LOC104803816 LOC104803826 LOC104803886 LOC104803898 LOC104803935 LOC104803981 LOC104804119 LOC104804136 LOC104804171 LOC104804194 LOC104804230 LOC104804239 LOC104804249 LOC104804257 LOC104804282 LOC104804303 LOC104804335 LOC104804359 LOC104804375 LOC104804393 LOC104804402
LOC104804430 LOC104804431 LOC104804434 LOC104804465 LOC104804491 LOC104804496 LOC104804514 LOC104804528 LOC104804544 LOC104804551 LOC104804566 LOC104804567 LOC104804598 LOC104804605 LOC104804613 LOC104804620 LOC104804646 LOC104804678 LOC104804680 LOC104804695 LOC104804728 LOC104804760 LOC104804771 LOC104804773 LOC104804782
LOC104804784 LOC104804814 LOC104804826 LOC104804859 LOC104804863 LOC104804867 LOC104804965 LOC104804983 LOC104804991 LOC104805014 LOC104805033 LOC104805054 LOC104805073 LOC104805101 LOC104805109 LOC104805124 LOC104805171 LOC104805178 LOC104805201 LOC104805210 LOC104805225 LOC104805229 LOC104805272 LOC104805348 LOC104805373
LOC104805390 LOC104805443 LOC104805475 LOC104805478 LOC104805528 LOC104805570 LOC104805577 LOC104805583 LOC104805586 LOC104805593 LOC104805617 LOC104805618 LOC104805623 LOC104805659 LOC104805661 LOC104805666 LOC104805688 LOC104805694 LOC104805713 LOC104805722 LOC104805742 LOC104805755 LOC104805789 LOC104805790 LOC104805924
LOC104805939 LOC104805954 LOC104806003 LOC104806009 LOC104806016 LOC104806069 LOC104806070 LOC104806080 LOC104806095 LOC104806121 LOC104806164 LOC104806215 LOC104806234 LOC104806250 LOC104806251 LOC104806290 LOC104806299 LOC104806313 LOC104806325 LOC104806406 LOC104806408 LOC104806439 LOC104806453 LOC104806498 LOC104806515
LOC104806563 LOC104806588 LOC104806589 LOC104806612 LOC104806639 LOC104806643 LOC104806645 LOC104806683 LOC104806721 LOC104806724 LOC104806729 LOC104806745 LOC104806777 LOC104806793 LOC104806822 LOC104806845 LOC104806846 LOC104806852 LOC104806874 LOC104806915 LOC104806916 LOC104806950 LOC104806958 LOC104806963 LOC104806974
LOC104806978 LOC104806985 LOC104807023 LOC104807035 LOC104807049 LOC104807051 LOC104807078 LOC104807094 LOC104807128 LOC104807136 LOC104807175 LOC104807177 LOC104807186 LOC104807188 LOC104807212 LOC104807225 LOC104807340 LOC104807345 LOC104807380 LOC104807396 LOC104807408 LOC104807471 LOC104807496 LOC104807521 LOC104807546
LOC104807621 LOC104807652 LOC104807679 LOC104807692 LOC104807698 LOC104807702 LOC104807721 LOC104807732 LOC104807764 LOC104807802 LOC104807828 LOC104807897 LOC104807899 LOC104807907 LOC104807927 LOC104807950 LOC104807963 LOC104807970 LOC104807988 LOC104808054 LOC104808089 LOC104808130 LOC104808137 LOC104808138 LOC104808162
LOC104808206 LOC104808207 LOC104808213 LOC104808215 LOC104808246 LOC104808254 LOC104808260 LOC104808337 LOC104808338 LOC104808339 LOC104808347 LOC104808392 LOC104808420 LOC104808421 LOC104808422 LOC104808425 LOC104808447 LOC104808450 LOC104808453 LOC104808518 LOC104808522 LOC104808523 LOC104808527 LOC104808530 LOC104808588
LOC104808590 LOC104808645 LOC104808671 LOC104808688 LOC104808711 LOC104808724 LOC104808780 LOC104808806 LOC104808818 LOC104808819 LOC104808821 LOC104808822 LOC104808865 LOC104808908 LOC104808924 LOC104808928 LOC104808936 LOC104808945 LOC104808951 LOC104808966 LOC104808973 LOC104809012 LOC104809045 LOC104809049 LOC104809069
LOC104809106 LOC104809117 LOC104809127 LOC104809191 LOC104809200 LOC104809263 LOC104809266 LOC104809300 LOC104809316 LOC104809319 LOC104809334 LOC104809344 LOC104809353 LOC104809375 LOC104809384 LOC104809397 LOC104809415 LOC104809420 LOC104809454 LOC104809458 LOC104809491 LOC104809548 LOC104809552 LOC104809570 LOC104809576
LOC104809608 LOC104809659 LOC104809661 LOC104809708 LOC104809718 LOC104809723 LOC104809741 LOC104809750 LOC104809828 LOC104809850 LOC104809866 LOC104809883 LOC104809891 LOC104809946 LOC104809955 LOC104810087 LOC104810126 LOC104810136 LOC104810183 LOC104810184 LOC104810185 LOC104810212 LOC104810237 LOC104810279 LOC104810288
LOC104810311 LOC104810330 LOC104810341 LOC104810369 LOC104810447 LOC104810487 LOC104810495 LOC104810496 LOC104810557 LOC104810583 LOC104810639 LOC104810666 LOC104810694 LOC104810709 LOC104810727 LOC104810747 LOC104810762 LOC104810763 LOC104810828 LOC104810829 LOC104810863 LOC104810893 LOC104810925 LOC104810939 LOC104810943
LOC104810946 LOC104810969 LOC104810988 LOC104811030 LOC104811043 LOC104811076 LOC104811085 LOC104811092 LOC104811099 LOC104811110 LOC104811121 LOC104811195 LOC104811222 LOC104811241 LOC104811255 LOC104811275 LOC104811302 LOC104811374 LOC104811375 LOC104811451 LOC104811455 LOC104811504 LOC104811568 LOC104811570 LOC104811614
LOC104811637 LOC104811648 LOC104811660 LOC104811682 LOC104811710 LOC104811802 LOC104811921 LOC104811957 LOC104811982 LOC104811986 LOC104812023 LOC104812099 LOC104812114 LOC104812183 LOC104812202 LOC104812212 LOC104812238 LOC104812244 LOC104812252 LOC104812253 LOC104812262 LOC104812312 LOC104812373 LOC104812378 LOC104812383
LOC104812419 LOC104812420 LOC104812442 LOC104812447 LOC104812455 LOC104812465 LOC104812476 LOC104812508 LOC104812524 LOC104812537 LOC104812545 LOC104812564 LOC104812570 LOC104812608 LOC104812625 LOC104812637 LOC104812662 LOC104812687 LOC104812690 LOC104812692 LOC104812722 LOC104812730 LOC104812756 LOC104812771 LOC104812793
LOC104812811 LOC104812812 LOC104812821 LOC104812823 LOC104812842 LOC104812845 LOC104812890 LOC104812903 LOC104812904 LOC104812911 LOC104812923 LOC104812978 LOC104813021 LOC104813032 LOC104813074 LOC104813078 LOC104813099 LOC104813100 LOC104813102 LOC104813114 LOC104813118 LOC104813175 LOC104813190 LOC104813192 LOC104813262
LOC104813291 LOC104813308 LOC104813313 LOC104813327 LOC104813352 LOC104813381 LOC104813385 LOC104813395 LOC104813426 LOC104813454 LOC104813466 LOC104813473 LOC104813496 LOC104813502 LOC104813521 LOC104813528 LOC104813537 LOC104813548 LOC104813572 LOC104813575 LOC104813583 LOC104813593 LOC104813657 LOC104813661 LOC104813670
LOC104813745 LOC104813752 LOC104813758 LOC104813760 LOC104813773 LOC104813780 LOC104813801 LOC104813815 LOC104813818 LOC104813833 LOC104813860 LOC104813900 LOC104813911 LOC104813921 LOC104813943 LOC104813949 LOC104813955 LOC104813967 LOC104813976 LOC104814044 LOC104814076 LOC104814098 LOC104814117 LOC104814125 LOC104814209
LOC104814210 LOC104814231 LOC104814266 LOC104814269 LOC104814273 LOC104814283 LOC104814297 LOC104814298 LOC104814307 LOC104814310 LOC104814332 LOC104814342 LOC104814367 LOC104814407 LOC104814409 LOC104814438 LOC104814442 LOC104814445 LOC104814486 LOC104814500 LOC104814510 LOC104814518 LOC104814579 LOC104814625 LOC104814661
LOC104814671 LOC104814672 LOC104814677 LOC104814691 LOC104814703 LOC104814722 LOC104814730 LOC104814755 LOC104814775 LOC104814818 LOC104814850 LOC104814906 LOC104814938 LOC104814954 LOC104814980 LOC104815016 LOC104815036 LOC104815050 LOC104815201 LOC104815203 LOC104815217 LOC104815240 LOC104815303 LOC104815304 LOC104815316
LOC104815340 LOC104815343 LOC104815351 LOC104815362 LOC104815370 LOC104815436 LOC104815445 LOC104815464 LOC104815478 LOC104815500 LOC104815538 LOC104815556 LOC104815576 LOC104815577 LOC104815581 LOC104815612 LOC104815627 LOC104815643 LOC104815732 LOC104815734 LOC104815761 LOC104815835 LOC104815843 LOC104815849 LOC104815862
LOC104815884 LOC104815896 LOC104815969 LOC104815970 LOC104815994 LOC104816067 LOC104816069 LOC104816108 LOC104816142 LOC104816203 LOC104816218 LOC104816244 LOC104816246 LOC104816273 LOC104816313 LOC104816316 LOC104816332 LOC104816334 LOC104816337 LOC104816384 LOC104816391 LOC104816410 LOC104816412 LOC104816428 LOC104816466
LOC104816469 LOC104816496 LOC104816560 LOC104816603 LOC104816654 LOC104816660 LOC104816685 LOC104816689 LOC104816694 LOC104816782 LOC104816792 LOC104816808 LOC104816813 LOC104816829 LOC104816848 LOC104816855 LOC104816856 LOC104816859 LOC104816893 LOC104816918 LOC104816920 LOC104816959 LOC104816994 LOC104817054 LOC104817055
LOC104817089 LOC104817133 LOC104817162 LOC104817172 LOC104817215 LOC104817257 LOC104817265 LOC104817279 LOC104817283 LOC104817327 LOC104817355 LOC104817356 LOC104817362 LOC104817365 LOC104817400 LOC104817425 LOC104817452 LOC104817501 LOC104817628 LOC104817669 LOC104817711 LOC104817720 LOC104817782 LOC104817829 LOC104817835
LOC104817846 LOC104817849 LOC104817870 LOC104817885 LOC104817912 LOC104817930 LOC104817937 LOC104817968 LOC104818054 LOC104818063 LOC104818077 LOC104818091 LOC104818108 LOC104818109 LOC104818115 LOC104818120 LOC104818192 LOC104818203 LOC104818230 LOC104818232 LOC104818237 LOC104818249 LOC104818252 LOC104818254 LOC104818280
LOC104818331 LOC104818335 LOC104818364 LOC104818371 LOC104818394 LOC104818395 LOC104818404 LOC104818431 LOC104818464 LOC104818512 LOC104818513 LOC104818554 LOC104818586 LOC104818591 LOC104818606 LOC104818656 LOC104818660 LOC104818701 LOC104818763 LOC104818769 LOC104818770 LOC104818779 LOC104818847 LOC104818855 LOC104818870
LOC104818880 LOC104818913 LOC104818922 LOC104818930 LOC104818944 LOC104818978 LOC104818980 LOC104819070 LOC104819074 LOC104819075 LOC104819081 LOC104819127 LOC104819129 LOC104819132 LOC104819208 LOC104819217 LOC104819219 LOC104819226 LOC104819229 LOC104819231 LOC104819264 LOC104819275 LOC104819288 LOC104819314 LOC104819323
LOC104819353 LOC104819356 LOC104819538 LOC104819552 LOC104819618 LOC104819647 LOC104819650 LOC104819656 LOC104819658 LOC104819662 LOC104819687 LOC104819688 LOC104819691 LOC104819743 LOC104819803 LOC104819917 LOC104819969 LOC104819980 LOC104819981 LOC104819982 LOC104819984 LOC104820039 LOC104820074 LOC104820087 LOC104820104
LOC104820106 LOC104820122 LOC104820126 LOC104820135 LOC104820222 LOC104820229 LOC104820238 LOC104820246 LOC104820284 LOC104820291 LOC104820306 LOC104820342 LOC104820369 LOC104820392 LOC104820394 LOC104820414 LOC104820419 LOC104820478 LOC104820483 LOC104820502 LOC104820517 LOC104820548 LOC104820576 LOC104820579 LOC104820593
LOC104820606 LOC104820622 LOC104820627 LOC104820637 LOC104820653 LOC104820759 LOC104820777 LOC104820803 LOC104820819 LOC104820823 LOC104820824 LOC104820851 LOC104820882 LOC104820908 LOC104821000 LOC104821038 LOC104821042 LOC104821054 LOC104821055 LOC104821086 LOC104821091 LOC104821104 LOC104821154 LOC104821209 LOC104821223
LOC104821238 LOC104821243 LOC104821265 LOC104821268 LOC104821306 LOC104821321 LOC104821334 LOC104821352 LOC104821360 LOC104821402 LOC104821403 LOC104821405 LOC104821475 LOC104821494 LOC104821498 LOC104821556 LOC104821610 LOC104821625 LOC104821629 LOC104821639 LOC104821644 LOC104821710 LOC104821714 LOC104821754 LOC104821790
LOC104821805 LOC104821813 LOC104821814 LOC104821829 LOC104821833 LOC104821834 LOC104821843 LOC104821848 LOC104821864 LOC104821882 LOC104821945 LOC104821950 LOC104821972 LOC104821997 LOC104822030 LOC104822075 LOC104822137 LOC104822163 LOC104822182 LOC104822184 LOC104822192 LOC104822194 LOC104822197 LOC104822230 LOC104822257
LOC104822280 LOC104822289 LOC104822327 LOC104822340 LOC104822343 LOC104822357 LOC104822375 LOC104822378 LOC104822416 LOC104822467 LOC104822530 LOC104822564 LOC104822582 LOC104822586 LOC104822598 LOC104822629 LOC104822634 LOC104822714 LOC104822715 LOC104822716 LOC104822725 LOC104822732 LOC104822832 LOC104822856 LOC104822873
LOC104822884 LOC104822886 LOC104822896 LOC104822913 LOC104822931 LOC104822939 LOC104822971 LOC104822972 LOC104822997 LOC104823025 LOC104823046 LOC104823060 LOC104823063 LOC104823074 LOC104823109 LOC104823144 LOC104823157 LOC104823226 LOC104823238 LOC104823243 LOC104823250 LOC104823252 LOC104823255 LOC104823284 LOC104823316
LOC104823346 LOC104823358 LOC104823375 LOC104823389 LOC104823428 LOC104823434 LOC104823450 LOC104823481 LOC104823508 LOC104823512 LOC104823514 LOC104823567 LOC104823598 LOC104823628 LOC104823629 LOC104823670 LOC104823683 LOC104823708 LOC104823731 LOC104823733 LOC104823751 LOC104823754 LOC104823793 LOC104823796 LOC104823807
LOC104823811 LOC104823827 LOC104823832 LOC104823861 LOC104823873 LOC104823901 LOC104823939 LOC104823997 LOC104824045 LOC104824084 LOC104824123 LOC104824124 LOC104824128 LOC104824207 LOC104824272 LOC104824284 LOC104824291 LOC104824301 LOC104824304 LOC104824317 LOC104824360 LOC104824410 LOC104824439 LOC104824441 LOC104824442
LOC104824456 LOC104824470 LOC104824475 LOC104824481 LOC104824483 LOC104824545 LOC104824547 LOC104824558 LOC104824560 LOC104824613 LOC104824615 LOC104824683 LOC104824684 LOC104824728 LOC104824761 LOC104824805 LOC104824811 LOC104824813 LOC104824817 LOC104824820 LOC104824822 LOC104824831 LOC104824833 LOC104824852 LOC104824867
LOC104824870 LOC104824871 LOC104824894 LOC104824896 LOC104824897 LOC104824903 LOC104824915 LOC104824916 LOC104824922 LOC104824945 LOC104824969 LOC104824973 LOC104824983 LOC104824991 LOC104824992 LOC104825006 LOC104825036 LOC104825038 LOC104825050 LOC104825051 LOC104825102 LOC104825178 LOC104825219 LOC104825259 LOC104825296
LOC104825297 LOC104825299 LOC104825335 LOC104825376 LOC104825383 LOC104825386 LOC104825422 LOC104825435 LOC104825461 LOC104825510 LOC104825511 LOC104825512 LOC104825563 LOC104825575 LOC104825592 LOC104825632 LOC104825655 LOC104825789 LOC104825792 LOC104825794 LOC104825913 LOC104825930 LOC104825931 LOC104826000 LOC104826008
LOC104826013 LOC104826033 LOC104826036 LOC104826064 LOC104826075 LOC104826081 LOC104826098 LOC104826104 LOC104826117 LOC104826118 LOC104826157 LOC104826203 LOC104826221 LOC104826257 LOC104826263 LOC104826268 LOC104826314 LOC104826338 LOC104826350 LOC104826354 LOC104826372 LOC104826375 LOC104826384 LOC104826437 LOC104826465
LOC104826614 LOC104826616 LOC104826621 LOC104826624 LOC104826632 LOC104826640 LOC104826661 LOC104826677 LOC104826737 LOC104826738 LOC104826805 LOC104826828 LOC104826892 LOC104826916 LOC104826919 LOC104826927 LOC104826996 LOC104826998 LOC104827009 LOC104827044 LOC104827046 LOC104827047 LOC104827048 LOC104827108 LOC104827120
LOC104827122 LOC104827180 LOC104827230 LOC104827306 LOC104827308 LOC104827329 LOC104827353 LOC104827358 LOC104827370 LOC104827428 LOC104827455 LOC104827456 LOC104827466 LOC104827489 LOC104827490 LOC104827492 LOC104827516 LOC104827544 LOC104827553 LOC104827566 LOC104827571 LOC104827607 LOC104827611 LOC104827621 LOC104827624
LOC104827628 LOC104827653 LOC104827735 LOC104827739 LOC104827760 LOC104827761 TRNAE-CUC TRNAE-UUC TRNAF-GAA TRNAG-GCC TRNAI-AAU TRNAI-UAU TRNAK-UUU TRNAL-CAA TRNAN-GUU TRNAP-AGG TRNAP-CGG TRNAP-UGG TRNAS-AGA TRNAT-UGU TRNAW-CCA TRNAY-GUA
